# Predicted complex CCDC148-SCGB1D1
Organism: Homo sapiens
Complex Portal accession: CPX-11621

Components:
SCGB1D1 (Secretoglobin family 1D member 1, UniProt O95968)
CCDC148 (Coiled-coil domain-containing protein 148, UniProt Q8NFR7)

hu.MAP: huMAP3_08153.1
Evidence: machine learning method evidence used in automatic assertion (ECO:0008004)